One subsystem of EMBL GEMs Terasakiispira papahanaumokuakeensis PH27A, a genome-scale metabolic model of Terasakiispira papahanaumokuakeensis PH27A: 4 reactions and 2 genes.
The model file names no subsystems; reactions are grouped by the subsystem or pathway that their identifiers have in BiGG, VMH, KEGG or MetaCyc, so a group may be only a fragment of its pathway.

- H2O + 2-Methylprop-2-enoyl-CoA → (S)-3-Hydroxyisobutyryl-CoA in the cytosol. 3-hydroxyacyl-CoA dehydratase (3-hydroxyisobutyryl-CoA) (mitochondria) (EC 4.2.1.17), no gene assigned.
- H2O + Trans-2-Methylbut-2-enoyl-CoA ⇌ (S)-3-Hydroxy-2-methylbutyryl-CoA in the cytosol. 2 Methylprop 2 enoyl CoA  2 Methylbut 2 enoyl CoA (EC 4.2.1.17), encoded by WP_068997687.1.
- NAD+ + (S)-3-Hydroxy-2-methylbutyryl-CoA ⇌ H+ + NADH + 2-Methyl-3-acetoacetyl-CoA in the cytosol. 3 hydroxyacyl CoA dehydrogenase  2 Methylacetoacetyl CoA (EC 1.1.1.35), no gene assigned.
- CoA + 2-Methyl-3-acetoacetyl-CoA → Acetyl-CoA + Propanoyl-CoA in the cytosol. 2-Methylacetyl-CoA thiolase (EC 2.3.1.9), encoded by WP_068999852.1.

Genes: WP_068997687.1, WP_068999852.1

Subsystem: Valine, leucine and isoleucine degradation